One subsystem of Path2Models BMID000000141072, a genome-scale metabolic model of Podospora anserina (strain S / ATCC MYA-4624 / DSM 980 / FGSC 10383): 4 reactions and 8 genes.
The model assigns no subsystems; reactions are grouped by the KEGG pathway of their KEGG reaction, so a group may be only a fragment of its pathway. Arrows are two-way because the pipeline did not curate directions.

1. Donor:hydrogen-peroxide oxidoreductase, EC 1.11.1.21, 1.11.1.7
   4-hydroxycinnamyl alcohol <-> p-hydroxyphenyl lignin  (intracellular)
   Genes: PODANS_6_11240

2. Donor:hydrogen-peroxide oxidoreductase, EC 1.11.1.21, 1.11.1.7
   coniferol <-> guaiacyl lignin  (intracellular)
   Genes: PODANS_6_11240

3. Donor:hydrogen-peroxide oxidoreductase, EC 1.11.1.21, 1.11.1.7
   sinapyl alcohol <-> syringal lignin  (intracellular)
   Genes: PODANS_6_11240

4. beta-D-Glucosyl-2-coumarinate glucohydrolase, EC 3.2.1.21
   H2O + cis-beta-D-glucosyl-2-hydroxycinnamate <-> cis-2-coumarate + D-glucopyranose  (intracellular)
   Genes: PODANS_6_10960 or PODANS_4_3750 or PODANS_3_590 or PODANS_7_3190 or PODANS_7_10520 or PODANS_1_8840 or PODANS_2_10270

Genes: PODANS_6_11240, PODANS_6_10960, PODANS_4_3750, PODANS_3_590, PODANS_7_3190, PODANS_7_10520, PODANS_1_8840, PODANS_2_10270

Subsystem: Phenylpropanoid biosynthesis